Organism: Oryza barthii
Source: ObarthiiCyc enzyme list, placed on PMN pathways by enzyme name (computationally predicted pathway/genome database)

Steps:
1. 2 L-ascorbate + hydrogen peroxide => L-ascorbate + dehydroascorbate + 2 H2O (EC 1.11.1.11; spontaneous)
   enzyme: L-ascorbate peroxidase, encoded by OBART04G24120, OBART03G13140, OBART12G04670, OBART08G20930, OBART08G22780, OBART04G04720, OBART09G17950, OBART04G13220, OBART02G20300, OBART07G27430
2. dehydroascorbate + H2O + H+ => dehydroascorbate (bicyclic form) (spontaneous)
3. dehydroascorbate (bicyclic form) => 2,3-didehydro-L-gulonate + H+ (spontaneous)
   follows step 1
4. 2,3-didehydro-L-gulonate => 2-carboxy-L-xylonolactone (spontaneous)
5. 2-carboxy-L-xylonolactone + H2O => 2-carboxy-L-threo-pentonate + H+ (spontaneous)

Genes (10): OBART04G24120, OBART03G13140, OBART12G04670, OBART08G20930, OBART08G22780, OBART04G04720, OBART09G17950, OBART04G13220, OBART02G20300, OBART07G27430

Pathway name: L-ascorbate degradation V

Identifier: PWY-6959
Pathway class: L-Ascorbate Degradation
Evidence in the reference record: computational

Summary (from the reference record of this pathway):
Summary from MetaCyc:

General Background

L-ascorbate, also known as vitamin C, fulfils multiple essential roles in both plants and animals. Being a strong reducing agent, it functions as an antioxidant and a redox buffer. It is also a cofactor for several enzymes, which are involved in many important pathways, including collagen hydroxylation, carnitine biosynthesis, norepinephrine biosynthesis, and hormone and tyrosine metabolism. In plants L-ascorbate is also implicated in defense against pathogens and in control of plant growth and development. A significant proportion of a plant’s ascorbate is found in the apoplast (the aqueous solution permeating the cell walls) [PMID 15608627].

Under aerobic conditions L-ascorbate is oxidized in cells to dehydroascorbate (via the radical monodehydroascorbate radical), which can be recycled back to ascorbate by the ascorbate glutathione cycle. However, once formed, dehydroascorbate can be further broken down in vivo by irreversible reactions, escaping the ascorbate glutathione cycle.

Several pathways for the irreversible catabolism of ascorbate have been described. Facultatively aerobic bacteria such as Escherichia coli and Klebsiella pneumoniae degrade L-ascorbate by different pathways under aerobic and anaerobic conditions (see L-ascorbate degradation II (bacterial, aerobic) and L-ascorbate degradation I (bacterial, anaerobic)). The anaerobic pathway begins with phosphorylation of ascorbate (mediated by a PTS-type transporter), while the aerobic pathway proceeds via 2,3-didehydro-L-gulonate. Both pathways produce D-xylulose 5-phosphate, a centeral metabolite that is fed into the pentose phosphate pathway [PMID 18708499].

Plants from the Vitaceae family (e.g. grapes) metabolize ascorbate to L-tartrate via the intermediates 2-keto-L-gulonate and L-idonate (see pathway L-ascorbate degradation IV). The tartrate skeleton is derived from carbons 1-4 of L-ascorbate, indicating a cleavage between carbons 4 and 5 [PMID 16567629]. 

The geraniaceous plant Pelargonium crispum metabolizes ascorbate to L-tartrate and oxalate via a different pathway, with L-threonate, rather than L-idonate, as an intermediate (see pathway L-ascorbate degradation III). In this case the tartrate skeleton is derived from carbons 3-6 of L-ascorbate, indicating a cleavage between carbons 2 and 3 [PMID 15862089]. Grapes are also known to accumulate oxalate, and thus may be using both pathways to generate tartrate.

About This Pathway

2,3-didehydro-L-gulonate (DKG) is a well established degradation product of dehydroascorbate (DHA), although the pathway(s) it is involved in are not well characterized. A study of ascorbate degradation by human lens homogenates found that under non-oxidative conditions DHA was hydrolyzed to DKG, which was subsequently converted to oxalate and L-erythrulose [PMID 10727845]. These findings contradicted an earlier study of L-ascorbate degradation into oxalate in several plants, which found that DKG was a very poor substrate for oxalate production (although it is possible that the pathways differ among plants and animals) [PMID 16659288].

This pathway describes the findings of a careful study that evaluated the different chemical reactions involved in DHA catabolism in the plant apoplast [PMID 21846329]. The study determined that DHA is a branch point in ascorbate catabolism - under oxidative conditions it is oxidized to oxalate and its esters (see L-ascorbate degradation III), while under non-oxidative conditions it is hydrolyzed to DKG. The oxidation:hydrolysis ratio is determined by the concentration of reactive oxygen species. 

Under non-enzymatic, non-oxidative conditions, DKG was formed slowly and converted to 2-carboxy-L-xylonolactone, which was reversibly de-lactonized to 2-carboxy-L-threo-pentonate [PMID 21846329]. There was little evidence for enzyme activity in the catabolism of DKG. The presence of either L-ascorbate or hydrogen peroxide supressed the formation of 2-carboxy-L-xylonolactone, suggesting that DKG was diverted under these conditions to competing oxidative pathways.

The fact that the pathway proceeds non-enzymatically suggests that it may occur in the apoplast of most, if not all plants.
